# Novobiocin biosynthesis - Deinococcus ficus
KEGG pathway dfc00401
Organism: Deinococcus ficus (Prokaryotes > Bacteria > Deinococcota > Deinococcus)
Derived from the reference map by orthology, which does not show that the pathway is active here.
Class: Metabolism > Biosynthesis of other secondary metabolites

Reactions
  L-Tyrosine <=> 3-(4-Hydroxyphenyl)pyruvate. L-Tyrosine + 2-Oxoglutarate <=> 3-(4-Hydroxyphenyl)pyruvate + L-Glutamate (R00734, EC 2.6.1.1, 2.6.1.9). Catalysed by aspartate aminotransferase: DFI_08260; histidinol-phosphate aminotransferase: DFI_02050, DFI_11230, DFI_17735.
  Prephenate => 3-(4-Hydroxyphenyl)pyruvate. Prephenate + NAD+ <=> 3-(4-Hydroxyphenyl)pyruvate + CO2 + NADH + H+ (R01728, EC 1.3.1.12). Catalysed by prephenate dehydrogenase: DFI_06665.
